Selenocysteinyl-tRNA(Sec) biosynthesis in Actinoplanes digitatis

Class: Aminoacyl-tRNA biosynthesis. Proteins placed by automatic annotation (unreviewed entries).

Sub-pathway: L-seryl-tRNA(Sec) from L-serine and tRNA(Sec)
Step 1 of 1: serine--tRNA ligase (EC 6.1.1.11). Genes: serS (BJ971_007901, A0A7W7MV18)
  tRNA(Sec) + L-serine + ATP = L-seryl-tRNA(Sec) + AMP + diphosphate + H(+) [RHEA:42580]
  tRNA(Ser) + L-serine + ATP = L-seryl-tRNA(Ser) + AMP + diphosphate + H(+) [RHEA:12292]
